RNA biosynthesis > RNA polymerase II-dependent transcription > SAGA transcription co-activator complex > CHR5 component
Arabidopsis thaliana, MapMan bin assignment (Mercator4 X4, Ensembl Plants 39)

Identifier: 15.3.5.11
Parent bin: RNA biosynthesis > RNA polymerase II-dependent transcription > SAGA transcription co-activator complex

Genes assigned to this bin (1):
- CHR5 (chromatin remodeling 5)
